A KEGG organism pathway
Organism: Xanthomonas euroxanthea (Prokaryotes > Bacteria > other Gammaproteobacteria > Xanthomonas)
The steps and any description are KEGG's general ones. This genome's genes are matched to them by orthology.
Only part of this genome's gene assignments is listed here.

[Reaction sequence 1]
(1) Choline => Betaine aldehyde. Choline + Acceptor <=> Betaine aldehyde + Reduced acceptor (R01025, EC 1.1.99.1). Catalysed by choline dehydrogenase: betA (XSP_000743).
(2) Betaine aldehyde => Betaine. Betaine aldehyde + NAD+ + H2O <=> Betaine + NADH + 2 H+ (R02565, EC 1.2.1.8). Catalysed by betaine-aldehyde dehydrogenase: betB (XSP_000744). Alternatively: Betaine aldehyde + NADP+ + H2O <=> Betaine + NADPH + 2 H+ (R02566, EC 1.2.1.8). Catalysed by betaine-aldehyde dehydrogenase: betB.

[Reaction sequence 2]
(1) Glycine + Lipoylprotein <=> [Protein]-S8-aminomethyldihydrolipoyllysine + CO2 (R03425, EC 1.4.4.2). Catalysed by glycine cleavage system P protein (glycine dehydrogenase): gcvP (XSP_001235).
(2) [Protein]-S8-aminomethyldihydrolipoyllysine + Tetrahydrofolate <=> Dihydrolipoylprotein + 5,10-Methylenetetrahydrofolate + Ammonia (R04125, EC 2.1.2.10). Catalysed by glycine cleavage system T protein (aminomethyltransferase): gcvT (XSP_002976).
(3) Dihydrolipoylprotein => Lipoylprotein. Dihydrolipoylprotein + NAD+ <=> Lipoylprotein + NADH + H+ (R03815, EC 1.8.1.4). Catalysed by dihydrolipoyl dehydrogenase: lpdA (XSP_001601), lpdA (XSP_003484).
(4) From the substrate of step 2: Glycine + Tetrahydrofolate => Ammonia + 5,10-Methylenetetrahydrofolate. Glycine + Tetrahydrofolate + NAD+ <=> 5,10-Methylenetetrahydrofolate + Ammonia + CO2 + NADH + H+ (R01221, EC 1.4.1.27). Catalysed by glycine cleavage system P protein (glycine dehydrogenase): gcvP; dihydrolipoyl dehydrogenase: lpdA; glycine cleavage system T protein (aminomethyltransferase): gcvT; glycine cleavage system H protein: gcvH (XSP_002975).

[Reaction sequence 3 (genes listed for only part of it)]
(1) L-Aspartate => 4-Phospho-L-aspartate. ATP + L-Aspartate <=> ADP + 4-Phospho-L-aspartate (R00480, EC 2.7.2.4). Catalysed by bifunctional aspartokinase / homoserine dehydrogenase 1: thrA (XSP_001922); bifunctional diaminopimelate decarboxylase / aspartate kinase: XSP_002831.
(2) 4-Phospho-L-aspartate => L-Aspartate 4-semialdehyde. L-Aspartate 4-semialdehyde + Orthophosphate + NADP+ <=> 4-Phospho-L-aspartate + NADPH + H+ (R02291, EC 1.2.1.11). Catalysed by aspartate-semialdehyde dehydrogenase: XSP_002658.
(3) L-Aspartate 4-semialdehyde <=> L-Homoserine. L-Homoserine + NAD+ <=> L-Aspartate 4-semialdehyde + NADH + H+ (R01773, EC 1.1.1.3). Catalysed by bifunctional aspartokinase / homoserine dehydrogenase 1: thrA. Alternatively: L-Homoserine + NADP+ <=> L-Aspartate 4-semialdehyde + NADPH + H+ (R01775, EC 1.1.1.3). Catalysed by bifunctional aspartokinase / homoserine dehydrogenase 1: thrA.
(4) L-Homoserine => O-Phospho-L-homoserine. Reaction R01771.
(5) O-Phospho-L-homoserine => L-Threonine. O-Phospho-L-homoserine + H2O <=> L-Threonine + Orthophosphate (R01466, EC 4.2.3.1). Catalysed by threonine synthase: thrC (XSP_001925).

[Reaction sequence 4 (genes listed for only part of it)]
(1) 3-Phospho-D-glycerate <=> 3-Phosphonooxypyruvate. 3-Phospho-D-glycerate + NAD+ <=> 3-Phosphonooxypyruvate + NADH + H+ (R01513, EC 1.1.1.95). Catalysed by D-3-phosphoglycerate dehydrogenase / 2-oxoglutarate reductase: XSP_000021, serA (XSP_001946).
(2) 3-Phosphonooxypyruvate <=> O-Phospho-L-serine. O-Phospho-L-serine + 2-Oxoglutarate <=> 3-Phosphonooxypyruvate + L-Glutamate (R04173, EC 2.6.1.52). Catalysed by phosphoserine aminotransferase: serC (XSP_001707).
(3) O-Phospho-L-serine => L-Serine. Reaction R00582.

[Further reactions]
  Glycine <=> L-Serine. 5,10-Methylenetetrahydrofolate + Glycine + H2O <=> Tetrahydrofolate + L-Serine (R00945, EC 2.1.2.1). Catalysed by glycine hydroxymethyltransferase: XSP_003356.
  L-Serine => Pyruvate. L-Serine <=> Pyruvate + Ammonia (R00220, EC 4.3.1.19). Catalysed by threonine dehydratase: XSP_000389, XSP_003293.
  L-Cystathionine <=> L-Cysteine. L-Cystathionine + H2O <=> L-Cysteine + Ammonia + 2-Oxobutanoate (R01001, EC 4.4.1.1). Catalysed by cystathionine gamma-lyase: XSP_003424.
  Glycine <=> L-2-Amino-3-oxobutanoic acid. Acetyl-CoA + Glycine <=> CoA + L-2-Amino-3-oxobutanoic acid (R00371, EC 2.3.1.29). Catalysed by glycine C-acetyltransferase: kbl (XSP_000999).
  Aminoacetone => Methylglyoxal. Aminoacetone + H2O + Oxygen <=> Methylglyoxal + Ammonia + Hydrogen peroxide (R02529, EC 1.4.3.4). Catalysed by monoamine oxidase: XSP_003262.
  L-Threonine => 2-Oxobutanoate. L-Threonine <=> 2-Oxobutanoate + Ammonia (R00996, EC 4.3.1.19). Catalysed by threonine dehydratase: XSP_000389, XSP_003293.
  L-Threonine => L-2-Amino-3-oxobutanoic acid. L-Threonine + NAD+ <=> L-2-Amino-3-oxobutanoic acid + NADH + H+ (R01465, EC 1.1.1.103). Catalysed by threonine 3-dehydrogenase: tdh (XSP_001005).
  L-Serine => Phosphatidylserine. CDP-diacylglycerol + L-Serine <=> CMP + Phosphatidylserine (R01800, EC 2.7.8.8). Catalysed by CDP-diacylglycerol---serine O-phosphatidyltransferase: XSP_002286, pssA (XSP_003402).
  L-Serine => L-Tryptophan. L-Serine + Indoleglycerol phosphate <=> L-Tryptophan + D-Glyceraldehyde 3-phosphate + H2O (R02722, EC 4.2.1.20). Catalysed by tryptophan synthase beta chain: trpB (XSP_002652).
  D-Glycerate <=> Hydroxypyruvate. D-Glycerate + NAD+ <=> Hydroxypyruvate + NADH + H+ (R01388, EC 1.1.1.81). Catalysed by glyoxylate/hydroxypyruvate/2-ketogluconate reductase: XSP_002659.
  D-Glycerate <=> Hydroxypyruvate. D-Glycerate + NADP+ <=> Hydroxypyruvate + NADPH + H+ (R01392, EC 1.1.1.79, 1.1.1.81). Catalysed by glyoxylate/hydroxypyruvate/2-ketogluconate reductase: XSP_002659.
  D-Glycerate => 2-Phospho-D-glycerate. D-Glycerate + ATP <=> 2-Phospho-D-glycerate + ADP (R08572, EC 2.7.1.165). Catalysed by glycerate 2-kinase: XSP_004099.
  2-Phospho-D-glycerate <=> 3-Phospho-D-glycerate (R01518, EC 5.4.2.11). Catalysed by 2,3-bisphosphoglycerate-dependent phosphoglycerate mutase: gpmA (XSP_002806).

The pathway described above: Glycine, serine and threonine metabolism - Xanthomonas euroxanthea
KEGG pathway xeu00260
Class: Metabolism > Amino acid metabolism

[Modules complete in this genome]
  Betaine biosynthesis, choline => betaine (M00555)
  Glycine cleavage system (M00621)
